Methylamine degradation in Oharaeibacter diazotrophicus

Class: One-carbon metabolism. Proteins placed by automatic annotation (unreviewed entries).

Sub-pathway: formaldehyde from methylamine
Step 1 of 1: methylamine dehydrogenase (amicyanin) (EC 1.4.9.1). Genes: EDD54_3544 (A0A4R6RBW6)
  2 oxidized [amicyanin] + methylamine + H2O = 2 reduced [amicyanin] + formaldehyde + NH4(+) + 2 H(+) [RHEA:30207]

Not placed at a step:
Other members. Genes: EDD54_3545 (A0A4R6RBR1), EDD54_3546 (A0A4R6RC06)
